Methane metabolism - Candidatus Babela massiliensis
KEGG pathway dpb00680
Organism: Candidatus Babela massiliensis (Prokaryotes > Bacteria > Bacteria incertae sedis > Babela)
The steps and any description are KEGG's general ones. This genome's genes are matched to them by orthology.
Only part of this genome's gene assignments is listed here.
Class: Metabolism > Energy metabolism

[Reactions]
- Glycine => L-Serine. 5,10-Methylenetetrahydrofolate + Glycine + H2O <=> Tetrahydrofolate + L-Serine (R00945, EC 2.1.2.1). Catalysed by glycine hydroxymethyltransferase: glyA (BABL1_gene_139).
- 2-Phospho-D-glycerate <=> Phosphoenolpyruvate. 2-Phospho-D-glycerate <=> Phosphoenolpyruvate + H2O (R00658, EC 4.2.1.11). Catalysed by enolase 1/2/3: eno (BABL1_gene_313).
- D-Ribulose 5-phosphate + Formaldehyde <=> D-arabino-Hex-3-ulose 6-phosphate (R05338, EC 4.1.2.43). Catalysed by 3-hexulose-6-phosphate synthase: hxlA (BABL1_gene_664).
- L-Serine => 5,10-Methylenetetrahydromethanopterin. L-Serine + 5,6,7,8-Tetrahydromethanopterin <=> 5,10-Methylenetetrahydromethanopterin + Glycine + H2O (R09099, EC 2.1.2.1). Catalysed by glycine hydroxymethyltransferase: glyA.
- Formaldehyde => Formate. Formaldehyde + NAD+ + H2O <=> Formate + NADH + H+ (R00604, EC 1.2.1.46). Catalysed by glutathione-independent formaldehyde dehydrogenase: fdhA (BABL1_gene_913).
